7,8-dihydroneopterin triphosphate biosynthesis in Gossypium barbadense

Class: Cofactor biosynthesis. Proteins placed by automatic annotation (unreviewed entries).

Sub-pathway: 7,8-dihydroneopterin triphosphate from GTP
Step 1 of 1: GTP cyclohydrolase I (EC 3.5.4.16). Genes: ES319_D07G226200v1 (A0A5J5R144), ES319_A07G215900v1 (A0A5J5V637)
  GTP + H2O = 7,8-dihydroneopterin 3'-triphosphate + formate + H(+) [RHEA:17473]

Not placed at a step:
Other members. Genes: ES319_D08G058400v1 (A0A2P5W7C2), ES319_A11G150500v1 (A0A2P5WWW5), ES319_D07G226200v1 (A0A5J5QUG6)
